Transferases: transferring alkyl or aryl groups, other than methyl groups (EC 2.5) in the metabolic network seed_Seed242231_4 of Neisseria gonorrhoeae (strain ATCC 700825 / FA 1090)

- porphobilinogen:(4-[2-carboxyethyl]-3-[carboxymethyl]pyrrol-2-yl)methyltransferase (hydrolysing) (rxn00060): 4 porphobilinogen + H2O => hydroxymethylbilane + 4 NH4(+) [cytoplasm]. Genes: peg.17. EC 2.5.1.61
- Phosphoenolpyruvate:3-phosphoshikimate 5-O-(1-carboxyvinyl)-transferase (rxn02476): 3-phosphoshikimate + phosphoenolpyruvate <=> 5-O-(1-carboxyvinyl)-3-phosphoshikimate + phosphate [cytoplasm]. Genes: peg.304. EC 2.5.1.19
- O4-succinyl-L-homoserine:hydrogen sulfide S-(3-amino-3-carboxypropyl)transferase (rxn05957): L-homocysteine + succinate <=> hydrogen sulfide + O-succinyl-L-homoserine [cytoplasm]. Genes: peg.1015. EC 2.5.1.48
- O-Succinyl-L-homoserine succinate-lyase (deaminating; 2-oxobutanoate-forming) (rxn00740): O-succinyl-L-homoserine + H2O => 2-oxobutanoate + H(+) + succinate + NH4(+) [cytoplasm]. Genes: peg.731. EC 2.5.1.48
- R05611 (rxn12008): all-trans-heptaprenyl diphosphate + isopentenyl diphosphate => diphosphate + all-trans-octaprenyl diphosphate [cytoplasm]. Genes: peg.1816 or peg.1938. EC 2.5.1.-
- O-Acetyl-L-homoserine succinate-lyase (adding cysteine) (rxn02302): D-cystathionine + H(+) + acetate <=> O-acetyl-L-homoserine + L-cysteine [cytoplasm]. Genes: peg.731. EC 2.5.1.48
- 2-amino-4-hydroxy-6-hydroxymethyl-7,8-dihydropteridine:4-aminobenzoate 2-amino-4-hydroxydihydropteridine-6-methenyltransferase (rxn02200): 4-aminobenzoate + 6-hydroxymethyl-7,8-dihydropterin <=> 7,8-dihydropteroate + H2O [cytoplasm]. Genes: peg.1206. EC 2.5.1.15
- geranylgeranyl-diphosphate:isopentenyl-diphosphate transtransferase (rxn05287): (2E,6E,10E)-geranylgeranyl diphosphate + isopentenyl diphosphate => diphosphate + (2E,6E,10E,14E)-geranylfarnesyl diphosphate [cytoplasm]. Genes: peg.1816 or peg.1938. EC 2.5.1.81
- R05612 (rxn03891): all-trans-hexaprenyl diphosphate + isopentenyl diphosphate => diphosphate + all-trans-heptaprenyl diphosphate [cytoplasm]. Genes: peg.1816 or peg.1938. EC 2.5.1.30
- R05613 (rxn03892): (2E,6E,10E,14E)-geranylfarnesyl diphosphate + isopentenyl diphosphate => diphosphate + all-trans-hexaprenyl diphosphate [cytoplasm]. Genes: peg.1816 or peg.1938. EC 2.5.1.-, 2.5.1.33
- R02508 (rxn01816): D-cystathionine + H(+) + succinate <=> L-cysteine + O-succinyl-L-homoserine [cytoplasm]. Genes: peg.731. EC 2.5.1.48
- prephytoene diphosphate:geranylgeranyl-diphosphate geranylgeranyltransferase (rxn05031): prephytoene diphosphate => diphosphate + all-trans-phytoene + H(+) [cytoplasm]. Genes: peg.1164 or peg.124. EC 2.5.1.32
- 2-amino-4-hydroxy-6-hydroxymethyl-7,8-dihydropteridine-diphosphate:4-aminobenzoate 2-amino-4-hydroxydihydropteridine-6-methenyltransferase (rxn02201): 4-aminobenzoate + (7,8-dihydropterin-6-yl)methyl diphosphate => diphosphate + 7,8-dihydropteroate [cytoplasm]. Genes: peg.1206. EC 2.5.1.15
- O-acetyl-L-homoserine:hydrogen sulfide S-(3-amino-3-carboxypropyl)transferase (rxn00952): hydrogen sulfide + O-acetyl-L-homoserine => L-homocysteine + acetate [cytoplasm]. Genes: peg.1015. EC 2.5.1.49
- O3-acetyl-L-serine:thiosulfate 2-amino-2-carboxyethyltransferase (reducing, L-cysteine-forming) (rxn05733): thiosulfate + O-acetyl-L-serine + Thioredoxin <=> acetate + sulfite + trdox + L-cysteine [cytoplasm]. Genes: peg.594. EC 2.5.1.47, 2.5.1.49
- 2-methyl-4-amino-5-hydroxymethylpyrimidine-diphosphate:4-methyl-5-(2-phosphoethyl)-thiazole 2-methyl-4-aminopyridine-5-methenyltransferase (rxn02305): 4-amino-2-methyl-5-(diphosphooxymethyl)pyrimidine + H(+) + 4-methyl-5-(2-phosphooxyethyl)-thiazole <=> diphosphate + thiamine phosphate [cytoplasm]. Genes: peg.1878. EC 2.5.1.3
- (2E,6E)-farnesyl-diphosphate:isopentenyl-diphosphate cistransferase (adding 8 isopentenyl units) (rxn04308): (2Z,6E,10E)-geranylgeranyl diphosphate + 7 isopentenyl diphosphate => 7 diphosphate + di-trans,octa-cis-undecaprenyl diphosphate [cytoplasm]. Genes: peg.1380. EC 2.5.1.31
- all-trans-octaprenyl-diphosphate:4-hydroxybenzoate 3-octaprenyltransferase (rxn03893): all-trans-octaprenyl diphosphate + 4-hydroxybenzoate => diphosphate + 4-hydroxy-3-(all-trans-octaprenyl)benzoate [cytoplasm]. Genes: peg.532. EC 2.5.1.39
- glycerone phosphate:iminosuccinate alkyltransferase (cyclizing) (rxn02988): Iminoaspartate + dihydroxyacetone phosphate => H(+) + quinolinate + phosphate + 2 H2O [cytoplasm]. Genes: peg.1645. EC 2.5.1.72
- Geranylgeranyl-diphosphate:geranylgeranyl-diphosphate geranylgeranyltransferase (rxn01489): H(+) + 2 (2E,6E,10E)-geranylgeranyl diphosphate => diphosphate + prephytoene diphosphate [cytoplasm]. Genes: peg.1164 or peg.124. EC 2.5.1.32
- Phosphoenolpyruvate:UDP-N-acetyl-D-glucosamine 1-carboxyvinyl-transferase (rxn00461): UDP-N-acetyl-alpha-D-glucosamine + phosphoenolpyruvate <=> UDP-N-acetyl-3-O-(1-carboxyvinyl)-alpha-D-glucosamine + phosphate [cytoplasm]. Genes: peg.1708. EC 2.5.1.7
- prephytoene diphosphate:geranylgeranyl-diphosphate geranylgeranyltransferase (rxn02945): prephytoene diphosphate => diphosphate + 15-cis-phytoene + H(+) [cytoplasm]. Genes: peg.1164 or peg.124. EC 2.5.1.32
- phosphoenolpyruvate:D-arabinose-5-phosphate C-(1-carboxyvinyl)transferase (phosphate-hydrolysing, 2-carboxy-2-oxoethyl-forming) (rxn02331): D-arabinose 5-phosphate + phosphoenolpyruvate + H2O => 3-deoxy-alpha-D-manno-2-octulosonate-8-phosphate + phosphate [cytoplasm]. Genes: peg.456. EC 2.5.1.55
- trans,trans-Farnesyl-diphosphate:isopentenyl-diphosphate farnesyltranstransferase (rxn01486): (2E,6E)-farnesyl diphosphate + isopentenyl diphosphate => diphosphate + (2E,6E,10E)-geranylgeranyl diphosphate [cytoplasm]. Genes: peg.1816 or peg.1938. EC 2.5.1.29
- ATP:L-methionine S-adenosyltransferase (rxn00126): ATP + L-methionine + H2O => diphosphate + S-adenosyl-L-methionine + phosphate [cytoplasm]. Genes: peg.897. EC 2.5.1.6
- 5-amino-6-(D-ribitylamino)uracil butanedionetransferase (rxn03080): 6,7-dimethyl-8-(1-D-ribityl)lumazine + H(+) + phosphate + 2 H2O <=> 1-deoxy-L-glycero-tetrulose 4-phosphate + 4--1-D-Ribitylamino-5-aminouracil [cytoplasm]. Genes: peg.375. EC 2.5.1.78
- Geranyl-diphosphate:isopentenyl-diphosphate geranyltrans-transferase (rxn01466): (2E)-geranyl diphosphate + isopentenyl diphosphate => diphosphate + (2E,6E)-farnesyl diphosphate [cytoplasm]. Genes: peg.1816 or peg.1938. EC 2.5.1.10
- Farnesyl diphosphate:Isopentenyl diphosphate farnesyl cistransferase (rxn03843): (2E,6E)-farnesyl diphosphate + isopentenyl diphosphate => (2Z,6E,10E)-geranylgeranyl diphosphate + diphosphate [cytoplasm]. Genes: peg.1380. EC 2.5.1, 2.5.1.-
- 6,7-Dimethyl-8-(1-D-ribityl)lumazine:6,7-dimethyl-8-(1-D-ribityl)lumazine 2,3-butanediyltransferase (rxn00048): 2 6,7-dimethyl-8-(1-D-ribityl)lumazine + H(+) => 4--1-D-Ribitylamino-5-aminouracil + riboflavin [cytoplasm]. Genes: peg.873. EC 2.5.1.9
- O3-acetyl-L-serine:hydrogen-sulfide 2-amino-2-carboxyethyltransferase (rxn00649): hydrogen sulfide + O-acetyl-L-serine => acetate + L-cysteine [cytoplasm]. Genes: peg.594. EC 2.5.1.47
- Phosphoenolpyruvate:D-erythrose-4-phosphate C-(1-carboxyvinyl)transferase (phosphate hydrolysing, 2-carboxy-2-oxoethyl-forming) (rxn01332): D-erythrose 4-phosphate + phosphoenolpyruvate + H2O => 7-phospho-2-dehydro-3-deoxy-D-arabino-heptonate + phosphate [cytoplasm]. Genes: (peg.1263 and peg.1527) or peg.1856. EC 2.5.1.54
- GPPSYN-RXN (rxn01213): dimethylallyl diphosphate + isopentenyl diphosphate => (2E)-geranyl diphosphate + diphosphate [cytoplasm]. Genes: peg.1816 or peg.1938. EC 2.5.1.10, 2.5.1.1, 2.5.1.29
